One subsystem of EMBL GEMs Desulfuromonas thiophila DSM 8987, a genome-scale metabolic model of Desulfuromonas thiophila DSM 8987: 11 reactions and 10 genes.
The model file names no subsystems; reactions are grouped by the subsystem or pathway that their identifiers have in BiGG, VMH, KEGG or MetaCyc, so a group may be only a fragment of its pathway.

- Allantoate + H2O ⇌ (-)-Ureidoglycolate + Urea in the cytosol. Allantoate amidinohydrolase  reversible (EC 3.5.3.4), no gene assigned.
- ATP + Alpha-D-Ribose 5-phosphate ⇌ AMP + H+ + 5-Phospho-alpha-D-ribose 1-diphosphate in the cytosol. Phosphoribosylpyrophosphate synthetase (EC 2.7.6.1), encoded by WP_092076220.1.
- ATP + 5-Phospho-alpha-D-ribose 1-diphosphate → Diphosphate + 1-(5-Phosphoribosyl)-ATP in the cytosol. ATP phosphoribosyltransferase (EC 2.4.2.17), encoded by WP_092075224.1.
- H2O + 1-(5-Phosphoribosyl)-ATP → H+ + Diphosphate + 1-(5-Phosphoribosyl)-AMP in the cytosol. Phosphoribosyl-ATP pyrophosphatase (EC 3.6.1.31), encoded by WP_092075230.1.
- H2O + 1-(5-Phosphoribosyl)-AMP → 1-(5-Phosphoribosyl)-5-[(5-phosphoribosylamino)methylideneamino]imidazole-4-carboxamide in the cytosol. Phosphoribosyl-AMP cyclohydrolase (EC 3.5.4.19), encoded by WP_092075230.1.
- 1-(5-Phosphoribosyl)-5-[(5-phosphoribosylamino)methylideneamino]imidazole-4-carboxamide ⇌ 5-[(5-phospho-1-deoxyribulos-1-ylamino)methylideneamino]-1-(5-phosphoribosyl)imidazole-4-carboxamide in the cytosol. 1-(5-phosphoribosyl)-5-[(5-phosphoribosylamino)methylideneamino)imidazole-4-carboxamide isomerase (EC 5.3.1.16), encoded by WP_092075228.1.
- L-Glutamine + 5-[(5-phospho-1-deoxyribulos-1-ylamino)methylideneamino]-1-(5-phosphoribosyl)imidazole-4-carboxamide → 5-Amino-1-(5-Phospho-D-ribosyl)imidazole-4-carboxamide + D-erythro-1-(Imidazol-4-yl)glycerol 3-phosphate + L-Glutamate + H+ in the cytosol. Imidazole-glycerol-3-phosphate synthase (EC 4.1.3.-), encoded by WP_092075227.1 and WP_092075229.1.
- D-erythro-1-(Imidazol-4-yl)glycerol 3-phosphate → H2O + 3-(Imidazol-4-yl)-2-oxopropyl phosphate in the cytosol. Imidazoleglycerol-phosphate dehydratase (EC 4.2.1.19), encoded by WP_092075226.1.
- L-Glutamate + 3-(Imidazol-4-yl)-2-oxopropyl phosphate → 2-Oxoglutarate + L-Histidinol phosphate in the cytosol. Histidinol-phosphate transaminase (EC 2.6.1.9), encoded by WP_092076704.1.
- H2O + L-Histidinol phosphate → L-Histidinol + Phosphate in the cytosol. Histidinol-phosphatase (EC 3.1.3.15), encoded by WP_092079790.1.
- H2O + L-Histidinol + 2 NAD+ → 3 H+ + L-Histidine + 2 NADH in the cytosol. Histidinol dehydrogenase (EC 1.1.1.23), encoded by WP_092075225.1.

Subsystem: Histidine metabolism